Organism: Wansuia hejianensis NSJ-29, genome GCF_014337215.1 (Clostridia); 3 of 4 orthologous groups of one pathway present.

- SerA, Phosphoglycerate dehydrogenase (COG0111; EC 1.1.1.95): H9Q79_RS02025 (WP_249329096.1, 387 aa), H9Q79_RS11490 (WP_118644177.1, 318 aa)
  (2R)-3-phosphoglycerate + NAD(+) = 3-phosphooxypyruvate + NADH + H(+)
- SerC, Phosphoserine aminotransferase (COG1932; EC 2.6.1.52): H9Q79_RS02020 (WP_118642436.1, 360 aa)
  (1) O-phospho-L-serine + 2-oxoglutarate = 3-phosphooxypyruvate + L-glutamate. (2) 4-(phosphooxy)-L-threonine + 2-oxoglutarate = (R)-3-hydroxy-2-oxo-4-phosphooxybutanoate + L-glutamate
- GlyA, Glycine/serine hydroxymethyltransferase (COG0112; EC 2.1.2.1): H9Q79_RS16655 (WP_283245087.1, 412 aa)
  (6R)-5,10-methylene-5,6,7,8-tetrahydrofolate + glycine + H2O = (6S)-5,6,7,8-tetrahydrofolate + L-serine
Not found in this genome: SerB (COG0560)

Pathway or system: Serine biosynthesis.
